Threonine biosynthesis in Rathayibacter toxicus 70137

Genome GCF_000875675.1 (Actinomycetota); 2 of 3 orthologous groups present.

- ThrB, Homoserine kinase (COG0083; EC 2.7.1.39): TI83_RS08030 (WP_027691622.1, 318 aa)
- ThrC, Threonine synthase (COG0498; EC 4.2.3.1): TI83_RS02310 (WP_027692642.1, 478 aa)
Not found in this genome: SrkA (COG2334)
